# Predicted complex PDXP-ZDHHC16
Organism: Homo sapiens
Complex Portal accession: CPX-19709

Components:
ZDHHC16 (Palmitoyltransferase ZDHHC16, UniProt Q969W1)
PDXP (Chronophin, UniProt Q96GD0)

hu.MAP: huMAP3_05803.1
Evidence: machine learning method evidence used in automatic assertion (ECO:0008004)